AGORA2 Clostridium stercorarium subsp stercorarium DSM 8532: genome-scale metabolic model of Clostridium stercorarium subsp stercorarium DSM 8532 (version 2.01)
AGORA2 reconstructs the metabolism of human-associated microbes: drafts from KBase/ModelSEED refined with the DEMETER pipeline (Heinken et al. 2023, PMID 36658342).

The model has 1999 reactions, 1591 metabolites and 598 genes. Metabolites by compartment: cytosol 1151, extracellular space 440.

Subsystems (reactions, genes):
- Exchange/demand reaction: 449, 109
- Transport, extracellular: 445, 89
- Drug metabolism: 342, 4
- Glycerophospholipid metabolism: 140, 14
- Fatty acid synthesis: 101, 11
- Nucleotide interconversion: 40, 23
- Cell wall biosynthesis: 37, 16
- Glycolysis/gluconeogenesis: 27, 24
- Folate metabolism: 20, 13
- Valine, leucine, and isoleucine metabolism: 19, 9
- Pentose phosphate pathway: 19, 20
- Peptide metabolism: 18, 2
- Methionine and cysteine metabolism: 17, 15
- Arginine and proline metabolism: 16, 16
- Pyruvate metabolism: 16, 16
- NAD metabolism: 15, 9
- Citric acid cycle: 13, 10
- Ubiquinone and other terpenoid-quinone biosynthesis: 13, 0
- Fructose and mannose metabolism: 13, 15
- Glycine, serine, alanine, and threonine metabolism: 12, 14
- Purine synthesis: 11, 10
- Pyrimidine synthesis: 11, 15
- Histidine metabolism: 11, 14
- Terpenoid backbone biosynthesis: 11, 11
- Pentose and glucuronate interconversions: 10, 10
- Aminosugar metabolism: 10, 14
- Phenylalanine metabolism: 10, 11
- Reactions with no subsystem: 9, 2
- Purine catabolism: 8, 5
- Thiamine metabolism: 8, 9
- Tryptophan metabolism: 8, 7
- Vitamin B12 metabolism: 7, 2
- Urea cycle: 7, 6
- CoA synthesis: 7, 6
- Alanine and aspartate metabolism: 7, 8
- Lysine metabolism: 6, 7
- Plant polysaccharide degradation: 6, 4
- Starch and sucrose metabolism: 6, 9
- Pyrimidine catabolism: 6, 4
- Galactose metabolism: 6, 13
- Glutamate metabolism: 6, 9
- Vitamin B6 metabolism: 4, 3
- Nucleotide salvage pathway: 4, 3
- Cholesterol metabolism: 4, 4
- Unassigned: 4, 5
- Propanoate metabolism: 3, 6
- Beta-alanine metabolism: 3, 1
- Biotin metabolism: 3, 2
- Vitamin B2 metabolism: 3, 3
- Glyoxylate and dicarboxylate metabolism: 3, 5
- Tyrosine metabolism: 3, 5
- Fatty acid oxidation: 2, 3
- Glutathione metabolism: 2, 2
- Sulfur metabolism: 2, 4
- ROS detoxification: 2, 2
- Aminobenzoate degradation: 1, 1
- Butanoate metabolism: 1, 3
- Heme synthesis: 1, 1
- Heparan sulfate degradation: 1, 5
- Lipopolysaccharide biosynthesis: 1, 1
- tRNA Charging: 1, 1
- Tetrahydrobiopterin metabolism: 1, 1
- Miscellaneous: 1, 0
- Squalene and cholesterol synthesis: 1, 0
- Nitrogen metabolism: 1, 2
- Naphthalene degradation: 1, 2
- Oxidative phosphorylation: 1, 1
- Biosynthesis of siderophore group nonribosomal peptides: 1, 2
- Nucleotide sugar metabolism: 1, 1